Pathway: Fatty acid degradation - Limosilactobacillus gastricus
KEGG pathway lgas00071
Organism: Limosilactobacillus gastricus (Prokaryotes > Bacteria > Bacilli > Limosilactobacillus)
The steps and any description are KEGG's general ones. This genome's genes are matched to them by orthology.
Class: Metabolism > Lipid metabolism

Reactions:
  3-Oxohexanoyl-CoA <=> Butanoyl-CoA + Acetyl-CoA. Acetyl-CoA + Butanoyl-CoA <=> CoA + 3-Oxohexanoyl-CoA (R01177, EC 2.3.1.9). Catalysed by acetyl-CoA C-acetyltransferase: LG045_04270.
  Acetoacetyl-CoA <=> Acetyl-CoA. 2 Acetyl-CoA <=> CoA + Acetoacetyl-CoA (R00238, EC 2.3.1.9). Catalysed by acetyl-CoA C-acetyltransferase: LG045_04270.
  Primary alcohol <=> Aldehyde. Primary alcohol + NAD+ <=> Aldehyde + NADH + H+ (R00623, EC 1.1.1.1). Catalysed by alcohol dehydrogenase, propanol-preferring: adhP (LG045_01970), LG045_03875.
